Brevinema_sp__MAG_01__testmultiplegenomes_RAST_fbamodel_SEED_model (TheMEMOLab/SalmonMicrobialGenomeAtlas_SMGA): Reactions with no subsystem (part 2 of 2)
Organism: Brevinema sp.
181 reactions and 95 genes.

91. 14-methyl-3-oxo-pentadecanoyl-ACP:NADP+ oxidoreductase (rxn05430_c0), EC 1.1.1.0
   NADPH + H+ + 14-methyl-3-oxo-pentadecanoyl-ACP ⇌ NADP + 14-methyl-3-hydroxy-pentadecanoyl-ACP  (cytosol_0)
   Genes: Brevinema_sp._MAG_01__testmultiplegenomes.RAST.CDS.644

92. 6-methyl-3-oxo-octanoyl-ACP:NADP+ oxidoreductase (rxn05364_c0), EC 1.1.1.0
   NADPH + H+ + 6-methyl-3-oxo-octanoyl-ACP ⇌ NADP + 6-methyl-3-hydroxy-octanoyl-ACP  (cytosol_0)
   Genes: Brevinema_sp._MAG_01__testmultiplegenomes.RAST.CDS.644

93. N-Acetyl-D-glucosamine(anhydrous)N-Acetylmuramyl-tripeptide amidase (rxn08073_c0)
   H2O + N-Acetyl-D-glucosamine(anhydrous)N-Acetylmuramyl-tripeptide ⇌ L-alanine-D-glutamate-meso-2,6-diaminoheptanedioate + N-Acetyl-D-glucosamine(anhydrous)N-Acetylmuramic acid  (cytosol_0)
   Genes: Brevinema_sp._MAG_01__testmultiplegenomes.RAST.CDS.137

94. anhydrous-N-Acetylmuramyl-tripeptide amidase (rxn08123_c0)
   H2O + 1,6-anhydrous-N-Acetylmuramyl-tripeptide ⇌ L-alanine-D-glutamate-meso-2,6-diaminoheptanedioate + 1,6-anhydrous-N-Acetylmuramate  (cytosol_0)
   Genes: Brevinema_sp._MAG_01__testmultiplegenomes.RAST.CDS.137

95. anhydrous-N-Acetylmuramyl-tetrapeptide amidase (rxn08124_c0)
   H2O + 1,6-anhydrous-N-Acetylmuramyl-tetrapeptide ⇌ L-alanine-D-glutamate-meso-2,6-diaminoheptanedioate-D-alanine + 1,6-anhydrous-N-Acetylmuramate  (cytosol_0)
   Genes: Brevinema_sp._MAG_01__testmultiplegenomes.RAST.CDS.137

96. 12-methyl-3-oxo-tetra-decanoyl-ACP:NADP+ oxidoreductase (rxn05376_c0), EC 1.1.1.0
   NADPH + H+ + 12-methyl-3-oxo-tetra-decanoyl-ACP ⇌ NADP + 12-methyl-3-hydroxy-tetra-decanoyl-ACP  (cytosol_0)
   Genes: Brevinema_sp._MAG_01__testmultiplegenomes.RAST.CDS.644

97. 14-methyl-3-oxo-hexa-decanoyl-ACP:NADP+ oxidoreductase (rxn05380_c0), EC 1.1.1.0
   NADPH + H+ + 14-methyl-3-oxo-hexa-decanoyl-ACP ⇌ NADP + 14-methyl-3-hydroxy-hexa-decanoyl-ACP  (cytosol_0)
   Genes: Brevinema_sp._MAG_01__testmultiplegenomes.RAST.CDS.644

98. 14-methyl-3-hydroxy-hexa-decanoyl-ACP hydro-lyase (rxn05381_c0), EC 4.2.1.0
   14-methyl-3-hydroxy-hexa-decanoyl-ACP ⇌ H2O + 14-methyl-trans-hexa-dec-2-enoyl-ACP  (cytosol_0)
   Genes: Brevinema_sp._MAG_01__testmultiplegenomes.RAST.CDS.293

99. 14-methyl-trans-hexa-dec-2-enoyl-ACP:NAD+ oxidoreductase (A-specific) (rxn05438_c0), EC 1.3.1.0
   NADH + H+ + 14-methyl-trans-hexa-dec-2-enoyl-ACP → NAD + 14-methyl-hexa-decanoyl-ACP  (cytosol_0)
   Genes: Brevinema_sp._MAG_01__testmultiplegenomes.RAST.CDS.789

100. NADH:hydrogen-peroxide oxidoreductase (rxn00066_c0), EC 1.11.1.1
   NADH + H2O2 + H+ → 2 H2O + NAD  (cytosol_0)
   Genes: Brevinema_sp._MAG_01__testmultiplegenomes.RAST.CDS.631

101. fatty-acid--CoA ligase (hexadecenoate), peroxisomal (rxn09450_c0)
   ATP + CoA + hexadecenoate → PPi + AMP + Hexadecenoyl-CoA  (cytosol_0)
   Genes: Brevinema_sp._MAG_01__testmultiplegenomes.RAST.CDS.1048

102. 11-methyl-3-oxo-dodecanoyl-ACP:NADP+ oxidoreductase (rxn05397_c0), EC 1.1.1.0
   NADPH + H+ + 11-methyl-3-oxo-dodecanoyl-ACP ⇌ NADP + 11-methyl-3-hydroxy-dodecanoyl-ACP  (cytosol_0)
   Genes: Brevinema_sp._MAG_01__testmultiplegenomes.RAST.CDS.644

103. 11-methyl-3-hydroxy-dodecanoyl-ACP hydro-lyase (rxn05398_c0), EC 4.2.1.0
   11-methyl-3-hydroxy-dodecanoyl-ACP ⇌ H2O + 11-methyl-trans-dodec-2-enoyl-ACP  (cytosol_0)
   Genes: Brevinema_sp._MAG_01__testmultiplegenomes.RAST.CDS.293

104. 11-methyl-trans-dodec-2-enoyl-ACP:NAD+ oxidoreductase (A-specific) (rxn05442_c0), EC 1.3.1.0
   NADH + H+ + 11-methyl-trans-dodec-2-enoyl-ACP → NAD + 11-methyl-dodecanoyl-ACP  (cytosol_0)
   Genes: Brevinema_sp._MAG_01__testmultiplegenomes.RAST.CDS.789

105. 15-methyl-3-oxo-hexa-decanoyl-ACP:NADP+ oxidoreductase (rxn05405_c0), EC 1.1.1.0
   NADPH + H+ + 15-methyl-3-oxo-hexa-decanoyl-ACP ⇌ NADP + 15-methyl-3-hydroxy-hexa-decanoyl-ACP  (cytosol_0)
   Genes: Brevinema_sp._MAG_01__testmultiplegenomes.RAST.CDS.644

106. 15-methyl-3-hydroxy-hexa-decanoyl-ACP hydro-lyase (rxn05406_c0), EC 4.2.1.0
   15-methyl-3-hydroxy-hexa-decanoyl-ACP ⇌ H2O + 15-methyl-trans-hexa-dec-2-enoyl-ACP  (cytosol_0)
   Genes: Brevinema_sp._MAG_01__testmultiplegenomes.RAST.CDS.293

107. 15-methyl-trans-hexa-dec-2-enoyl-ACP:NAD+ oxidoreductase (A-specific) (rxn05444_c0), EC 1.3.1.0
   NADH + H+ + 15-methyl-trans-hexa-dec-2-enoyl-ACP → NAD + 15-methyl-hexa-decanoyl-ACP  (cytosol_0)
   Genes: Brevinema_sp._MAG_01__testmultiplegenomes.RAST.CDS.789

108. 1-octadec-7-enoyl-sn-glycerol 3-phosphate O-acyltransferase (n-C18:1) (rxn08089_c0), EC 2.3.1.51
   H+ + Octadecenoyl-ACP + 1-octadec-11-enoyl-sn-glycerol 3-phosphate → ACP + 1,2-dioctadec-11-enoyl-sn-glycerol 3-phosphate  (cytosol_0)
   Genes: Brevinema_sp._MAG_01__testmultiplegenomes.RAST.CDS.542

109. CDP-diacylglycerol synthetase (n-C18:1) (rxn08312_c0), EC 2.7.7.41
   CTP + 1,2-dioctadec-11-enoyl-sn-glycerol 3-phosphate → PPi + H+ + CDP-1,2-dioctadec-11-enoylglycerol  (cytosol_0)
   Genes: Brevinema_sp._MAG_01__testmultiplegenomes.RAST.CDS.178

110. Phosphatidylglycerol synthase (n-C18:1) (rxn09114_c0), EC 2.7.8.5
   Glycerol-3-phosphate + CDP-1,2-dioctadec-11-enoylglycerol ⇌ CMP + Phosphatidylglycerophosphate dioctadec-11-enoyl  (cytosol_0)
   Genes: Brevinema_sp._MAG_01__testmultiplegenomes.RAST.CDS.976

111. 3-hydroxyacyl-[acyl-carrier-protein] dehydratase (n-C18:0) (rxn07979_c0), EC 4.2.1.61
   R-3-Hydroxyoctadecanoyl-acyl-carrierprotein- ⇌ H2O + trans-octadec-2-enoyl-[acyl-carrier protein]  (cytosol_0)
   Genes: Brevinema_sp._MAG_01__testmultiplegenomes.RAST.CDS.293

112. enoyl-[acyl-carrier-protein] reductase (NADH) (n-C18:0) (rxn08396_c0), EC 1.3.1.9
   NADH + H+ + trans-octadec-2-enoyl-[acyl-carrier protein] ⇌ NAD + Octadecanoyl-ACP  (cytosol_0)
   Genes: Brevinema_sp._MAG_01__testmultiplegenomes.RAST.CDS.789

113. 1-octadecanoyl-sn-glycerol 3-phosphate O-acyltransferase (n-C18:0) (rxn08088_c0), EC 2.3.1.51
   2 H+ + Octadecanoyl-ACP + 1-octadecanoyl-sn-glycerol 3-phosphate → ACP + 1,2-dioctadecanoyl-sn-glycerol 3-phosphate  (cytosol_0)
   Genes: Brevinema_sp._MAG_01__testmultiplegenomes.RAST.CDS.542

114. rxn04132 (rxn04132_c0)
   H2O + 5-Hydroxyisourate → CO2 + H+ + (R)-Allantoin  (cytosol_0)
   Genes: unknown gene

115. 9-methyl-3-oxo-decanoyl-ACP:NADP+ oxidoreductase (rxn05393_c0), EC 1.1.1.0
   NADPH + H+ + 9-methyl-3-oxo-decanoyl-ACP ⇌ NADP + 9-methyl-3-hydroxy-decanoyl-ACP  (cytosol_0)
   Genes: Brevinema_sp._MAG_01__testmultiplegenomes.RAST.CDS.644

116. FACOAL140(ISO) (rxn05247_c0), EC 6.2.1.3
   ATP + CoA + fa1 → PPi + AMP + fa1coa  (cytosol_0)
   Genes: Brevinema_sp._MAG_01__testmultiplegenomes.RAST.CDS.1048

117. isotetradecanoyl-1-acylglycerol-3-phosphate O-acyltransferase (rxn10216_c0), EC 2.3.1.51
   fa1coa + 1-isotetradecanoyl-sn-glycerol 3-phosphate → CoA + H+ + 1,2-diisotetradecanoyl-sn-glycerol 3-phosphate  (cytosol_0)
   Genes: Brevinema_sp._MAG_01__testmultiplegenomes.RAST.CDS.542

118. isotetradecanoyl-phosphatidate cytidylyltransferase (rxn10222_c0), EC 2.7.7.41
   CTP + 1,2-diisotetradecanoyl-sn-glycerol 3-phosphate → PPi + H+ + CDP-1,2-diisotetradecanoylglycerol  (cytosol_0)
   Genes: Brevinema_sp._MAG_01__testmultiplegenomes.RAST.CDS.178

119. isotetradecanoyl-CDPdiacylglycerol:sn-glycerol-3-phosphate 3-phosphatidyltransferase (rxn10261_c0), EC 2.7.8.5
   Glycerol-3-phosphate + CDP-1,2-diisotetradecanoylglycerol ⇌ CMP + Diisotetradecanoylphosphatidylglycerophosphate  (cytosol_0)
   Genes: Brevinema_sp._MAG_01__testmultiplegenomes.RAST.CDS.976

120. 1-hexadec-7-enoyl-sn-glycerol 3-phosphate O-acyltransferase (n-C16:1) (rxn08087_c0), EC 2.3.1.51
   H+ + Hexadecenoyl-ACP + 1-hexadec-9-enoyl-sn-glycerol 3-phosphate → ACP + 1,2-dihexadec-9-enoyl-sn-glycerol 3-phosphate  (cytosol_0)
   Genes: Brevinema_sp._MAG_01__testmultiplegenomes.RAST.CDS.542

121. CDP-diacylglycerol synthetase (n-C16:1) (rxn08310_c0), EC 2.7.7.41
   CTP + 1,2-dihexadec-9-enoyl-sn-glycerol 3-phosphate → PPi + H+ + CDP-1,2-dihexadec-9-enoylglycerol  (cytosol_0)
   Genes: Brevinema_sp._MAG_01__testmultiplegenomes.RAST.CDS.178

122. Phosphatidylglycerol synthase (n-C16:1) (rxn09112_c0), EC 2.7.8.5
   Glycerol-3-phosphate + CDP-1,2-dihexadec-9-enoylglycerol ⇌ CMP + Phosphatidylglycerophosphate dihexadec-9-enoyl  (cytosol_0)
   Genes: Brevinema_sp._MAG_01__testmultiplegenomes.RAST.CDS.976

123. 9-methyl-trans-dec-2-enoyl-ACP:NAD+ oxidoreductase (A-specific) (rxn05441_c0), EC 1.3.1.0
   NADH + H+ + 9-methyl-trans-dec-2-enoyl-ACP → NAD + 9-methyl-decanoyl-ACP  (cytosol_0)
   Genes: Brevinema_sp._MAG_01__testmultiplegenomes.RAST.CDS.789

124. 4-methyl-trans-pent-2-enoyl-ACP:NAD+ oxidoreductase (A-specific) (rxn05445_c0), EC 1.3.1.0
   NADH + H+ + 4-methyl-trans-pent-2-enoyl-ACP → NAD + 4-methyl-pentanoyl-ACP  (cytosol_0)
   Genes: Brevinema_sp._MAG_01__testmultiplegenomes.RAST.CDS.789

125. 12-methyl-trans-tridec-2-enoyl-ACP:NAD+ oxidoreductase (A-specific) (rxn05449_c0), EC 1.3.1.0
   NADH + H+ + 12-methyl-trans-tridec-2-enoyl-ACP → NAD + 12-methyl-tridecanoyl-ACP  (cytosol_0)
   Genes: Brevinema_sp._MAG_01__testmultiplegenomes.RAST.CDS.789

126. FACOAL170(ISO) (rxn05252_c0), EC 6.2.1.3
   ATP + CoA + fa11 → PPi + AMP + fa11coa  (cytosol_0)
   Genes: Brevinema_sp._MAG_01__testmultiplegenomes.RAST.CDS.1048

127. isoheptadecanoyl-1-acylglycerol-3-phosphate O-acyltransferase (rxn10214_c0), EC 2.3.1.51
   fa11coa + 1-isoheptadecanoyl-sn-glycerol 3-phosphate → CoA + H+ + 1,2-diisoheptadecanoyl-sn-glycerol 3-phosphate  (cytosol_0)
   Genes: Brevinema_sp._MAG_01__testmultiplegenomes.RAST.CDS.542

128. isoheptadecanoyl-phosphatidate cytidylyltransferase (rxn10220_c0), EC 2.7.7.41
   CTP + 1,2-diisoheptadecanoyl-sn-glycerol 3-phosphate → PPi + H+ + CDP-1,2-diisoheptadecanoylglycerol  (cytosol_0)
   Genes: Brevinema_sp._MAG_01__testmultiplegenomes.RAST.CDS.178

129. isoheptadecanoyl-CDPdiacylglycerol:sn-glycerol-3-phosphate 3-phosphatidyltransferase (rxn10259_c0), EC 2.7.8.5
   Glycerol-3-phosphate + CDP-1,2-diisoheptadecanoylglycerol ⇌ CMP + Diisoheptadecanoylphosphatidylglycerophosphate  (cytosol_0)
   Genes: Brevinema_sp._MAG_01__testmultiplegenomes.RAST.CDS.976

130. FACOAL150(ISO) (rxn05249_c0), EC 6.2.1.3
   ATP + CoA + fa3 → PPi + AMP + fa3coa  (cytosol_0)
   Genes: Brevinema_sp._MAG_01__testmultiplegenomes.RAST.CDS.1048

131. isopentadecanoyl-1-acylglycerol-3-phosphate O-acyltransferase (rxn10217_c0), EC 2.3.1.51
   fa3coa + 1-isopentadecanoyl-sn-glycerol 3-phosphate → CoA + H+ + 1,2-diisopentadecanoyl-sn-glycerol 3-phosphate  (cytosol_0)
   Genes: Brevinema_sp._MAG_01__testmultiplegenomes.RAST.CDS.542

132. isopentadecanoyl-phosphatidate cytidylyltransferase (rxn10223_c0), EC 2.7.7.41
   CTP + 1,2-diisopentadecanoyl-sn-glycerol 3-phosphate → PPi + H+ + CDP-1,2-diisopentadecanoylglycerol  (cytosol_0)
   Genes: Brevinema_sp._MAG_01__testmultiplegenomes.RAST.CDS.178

133. isopentadecanoyl-CDPdiacylglycerol:sn-glycerol-3-phosphate 3-phosphatidyltransferase (rxn10262_c0), EC 2.7.8.5
   Glycerol-3-phosphate + CDP-1,2-diisopentadecanoylglycerol ⇌ CMP + Diisopentadecanoylphosphatidylglycerophosphate  (cytosol_0)
   Genes: Brevinema_sp._MAG_01__testmultiplegenomes.RAST.CDS.976

134. 6-methyl-3-oxo-heptanoyl-ACP:NADP+ oxidoreductase (rxn05414_c0), EC 1.1.1.0
   NADPH + H+ + 6-methyl-3-oxo-heptanoyl-ACP ⇌ NADP + 6-methyl-3-hydroxy-heptanoyl-ACP  (cytosol_0)
   Genes: Brevinema_sp._MAG_01__testmultiplegenomes.RAST.CDS.644

135. 8-methyl-trans-non-2-enoyl-ACP:NAD+ oxidoreductase (A-specific) (rxn05447_c0), EC 1.3.1.0
   NADH + H+ + 8-methyl-trans-non-2-enoyl-ACP → NAD + 8-methyl-nonanoyl-ACP  (cytosol_0)
   Genes: Brevinema_sp._MAG_01__testmultiplegenomes.RAST.CDS.789

136. adenylate kinase (Inorganic triphosphate) (rxn10052_c0)
   AMP + Triphosphate ⇌ ADP + PPi  (cytosol_0)
   Genes: Brevinema_sp._MAG_01__testmultiplegenomes.RAST.CDS.262

137. rxn04133 (rxn04133_c0)
   H2O + 5-Hydroxyisourate → CO2 + H+ + Allantoin  (cytosol_0)
   Genes: unknown gene

138. 3-hydroxyacyl-[acyl-carrier-protein] dehydratase (n-C14:1) (rxn07977_c0), EC 4.2.1.61
   (R)-3-hydroxy-cis-myristol-7-eoyl-[acyl-carrier protein] ⇌ H2O + trans-3-cis-7-myristoleoyl-[acyl-carrier protein]  (cytosol_0)
   Genes: Brevinema_sp._MAG_01__testmultiplegenomes.RAST.CDS.293

139. 8-methyl-3-oxo-decanoyl-ACP:NADP+ oxidoreductase (rxn05368_c0), EC 1.1.1.0
   NADPH + H+ + 8-methyl-3-oxo-decanoyl-ACP ⇌ NADP + 8-methyl-3-hydroxy-decanoyl-ACP  (cytosol_0)
   Genes: Brevinema_sp._MAG_01__testmultiplegenomes.RAST.CDS.644

140. 4-methyl-3-oxo-hexanoyl-ACP:NADP+ oxidoreductase (rxn05360_c0), EC 1.1.1.0
   NADPH + H+ + 4-methyl-3-oxo-hexanoyl-ACP ⇌ NADP + 4-methyl-3-hydroxy-hexanoyl-ACP  (cytosol_0)
   Genes: Brevinema_sp._MAG_01__testmultiplegenomes.RAST.CDS.644

141. 4-methyl-3-hydroxy-hexanoyl-ACP hydro-lyase (rxn05361_c0), EC 4.2.1.0
   4-methyl-3-hydroxy-hexanoyl-ACP ⇌ H2O + 4-methyl-trans-hex-2-enoyl-ACP  (cytosol_0)
   Genes: Brevinema_sp._MAG_01__testmultiplegenomes.RAST.CDS.293

142. 4-methyl-trans-hex-2-enoyl-ACP:NAD+ oxidoreductase (A-specific) (rxn05433_c0), EC 1.3.1.0
   NADH + H+ + 4-methyl-trans-hex-2-enoyl-ACP → NAD + 4-methyl-hexanoyl-ACP  (cytosol_0)
   Genes: Brevinema_sp._MAG_01__testmultiplegenomes.RAST.CDS.789

143. 10-methyl-3-oxo-dodecanoyl-ACP:NADP+ oxidoreductase (rxn05372_c0), EC 1.1.1.0
   NADPH + H+ + 10-methyl-3-oxo-dodecanoyl-ACP ⇌ NADP + 10-methyl-3-hydroxy-dodecanoyl-ACP  (cytosol_0)
   Genes: Brevinema_sp._MAG_01__testmultiplegenomes.RAST.CDS.644

144. 10-methyl-3-hydroxy-dodecanoyl-ACP hydro-lyase (rxn05373_c0), EC 4.2.1.0
   10-methyl-3-hydroxy-dodecanoyl-ACP ⇌ H2O + 10-methyl-trans-dodec-2-enoyl-ACP  (cytosol_0)
   Genes: Brevinema_sp._MAG_01__testmultiplegenomes.RAST.CDS.293

145. 10-methyl-trans-dodec-2-enoyl-ACP:NAD+ oxidoreductase (A-specific) (rxn05436_c0), EC 1.3.1.0
   NADH + H+ + 10-methyl-trans-dodec-2-enoyl-ACP → NAD + 10-methyl-dodecanoyl-ACP  (cytosol_0)
   Genes: Brevinema_sp._MAG_01__testmultiplegenomes.RAST.CDS.789

146. 12-methyl-3-oxo-tridecanoyl-ACP:NADP+ oxidoreductase (rxn05426_c0), EC 1.1.1.0
   NADPH + H+ + 12-methyl-3-oxo-tridecanoyl-ACP ⇌ NADP + 12-methyl-3-hydroxy-tridecanoyl-ACP  (cytosol_0)
   Genes: Brevinema_sp._MAG_01__testmultiplegenomes.RAST.CDS.644

147. fatty-acid--CoA ligase (octadecenoate) (rxn09448_c0)
   ATP + CoA + octadecenoate → PPi + AMP + Octadecenoyl-CoA  (cytosol_0)
   Genes: Brevinema_sp._MAG_01__testmultiplegenomes.RAST.CDS.1048

148. palmitoyl-1-acylglycerol-3-phosphate O-acyltransferase (rxn10211_c0), EC 2.3.1.51
   Palmitoyl-CoA + 1-hexadecanoyl-sn-glycerol 3-phosphate → CoA + 1,2-dihexadecanoyl-sn-glycerol 3-phosphate  (cytosol_0)
   Genes: Brevinema_sp._MAG_01__testmultiplegenomes.RAST.CDS.542

149. Nucleoside triphosphate pyrophosphorylase (dttp) (rxn09014_c0), EC 3.6.1.-
   H2O + TTP → PPi + 2 H+ + dTMP  (cytosol_0)
   Genes: Brevinema_sp._MAG_01__testmultiplegenomes.RAST.CDS.1061

150. 4-(phosphonooxy)threonine:NAD oxidoreductase (rxn11663_c0), EC 1.1.1.262
   NAD + 4-(Phosphonooxy)-threonine → NADH + CO2 + 3-Amino-2-oxopropyl phosphate  (cytosol_0)
   Genes: Brevinema_sp._MAG_01__testmultiplegenomes.RAST.CDS.739

151. RXN-13329 (rxn23589_c0)
   NH3 + Glyoxalate → H2O + Iminoglycine  (cytosol_0)
   Genes: unknown gene

152. enterobactin Fe(III) binding (spontaneous) (rxn08502_e0)
   Enterobactin + fe3 → Fe-enterochlin  (extracellular_0)
   Genes: unknown gene

153. O-Succinylbenzoyl-CoA 1,4-dihydroxy-2-naphthoate-lyase (rxn02898_c0), EC 4.1.3.36
   Succinylbenzoyl-CoA → CoA + 1-4-Dihydroxy-2-naphthoate  (cytosol_0)
   Genes: unknown gene

154. menaquinone biosynthesis protein related (rxn04675_c0), EC 2.5.1.64, 4.1.1.71, 4.1.3.-
   2-Oxoglutarate + H+ + Isochorismate → CO2 + Pyruvate + SHCHC  (cytosol_0)
   Genes: unknown gene

155. 2-octaprenylphenol hydroxylase (rxn12225_c0)
   O2 + 2 2-Octaprenylphenol → 2 2-Octaprenyl-6-hydroxyphenol  (cytosol_0)
   Genes: unknown gene

156. S-adenosylmethione:2-demethylmenaquinone methyltransferase (rxn10094_c0)
   2-Demethylmenaquinone 8 + S-Adenosyl-L-methionine → H+ + S-Adenosyl-homocysteine + Menaquinone 8  (cytosol_0)
   Genes: unknown gene

157. NADH dehydrogenase (menaquinone-8 & 0 protons) (rxn08971_c0), EC 1.6.5.3
   NADH + H+ + Menaquinone 8 → NAD + Menaquinol 8  (cytosol_0)
   Genes: Brevinema_sp._MAG_01__testmultiplegenomes.RAST.CDS.715 or Brevinema_sp._MAG_01__testmultiplegenomes.RAST.CDS.473

158. L-Lactate dehydrogenase (menaquinone) (rxn08793_c0), EC 1.1.2.3
   L-Lactate + Menaquinone 8 → Pyruvate + Menaquinol 8  (cytosol_0)
   Genes: Brevinema_sp._MAG_01__testmultiplegenomes.RAST.CDS.484

159. diacylglycerol kinase (n-C18:0) (rxn08299_c0), EC 2.7.1.107
   ATP + 1,2-Diacyl-sn-glycerol dioctadecanoyl → 1,2-dioctadecanoyl-sn-glycerol 3-phosphate + ADP  (cytosol_0)
   Genes: unknown gene

160. rxn12008 (rxn12008_c0), EC 2.5.1.-
   all-trans-Heptaprenyl diphosphate + Isopentenyldiphosphate → Farnesylfarnesylgeraniol + H+ + PPi  (cytosol_0)
   Genes: unknown gene

161. Myristoyl-[acyl-carrier protein] synthase (rxn13850_c0)
   Myristoyl-ACP + NAD → 2 H+ + NADH + Tetradecenoyl-ACP  (cytosol_0)
   Genes: unknown gene

162. 1-tetradec-7-enoyl-sn-glycerol 3-phosphate O-acyltransferase (n-C14:1) (rxn08085_c0), EC 2.3.1.51
   H+ + Tetradecenoyl-ACP + 1-tetradec-7-enoyl-sn-glycerol 3-phosphate → ACP + 1,2-ditetradec-7-enoyl-sn-glycerol 3-phosphate  (cytosol_0)
   Genes: Brevinema_sp._MAG_01__testmultiplegenomes.RAST.CDS.542

163. CDP-diacylglycerol synthetase (n-C14:1) (rxn08308_c0), EC 2.7.7.41
   CTP + 1,2-ditetradec-7-enoyl-sn-glycerol 3-phosphate → PPi + H+ + CDP-1,2-ditetradec-7-enoylglycerol  (cytosol_0)
   Genes: Brevinema_sp._MAG_01__testmultiplegenomes.RAST.CDS.178

164. Phosphatidylglycerol synthase (n-C14:1) (rxn09110_c0), EC 2.7.8.5
   Glycerol-3-phosphate + CDP-1,2-ditetradec-7-enoylglycerol ⇌ CMP + Phosphatidylglycerophosphate ditetradec-7-enoyl  (cytosol_0)
   Genes: Brevinema_sp._MAG_01__testmultiplegenomes.RAST.CDS.976

165. (3R)-3-Hydroxypalmitoyl-[acyl-carrier-protein] hydro-lyase (rxn13846_c0)
   Tetradecenoyl-ACP + H2O → HMA  (cytosol_0)
   Genes: unknown gene

166. Adenosine 3 5 bisphosphate 3 phosphohydrolase (rxn00137_c0), EC 3.1.3.7
   Adenosine 3-5-bisphosphate + H2O → AMP + Phosphate  (cytosol_0)
   Genes: unknown gene

167. UDP-N-acetyl-D-glucosamine pyrophosphohydrolase (periplasm) (rxn09341_c0), EC 3.6.1.45
   2 H+ + N-Acetyl-D-glucosamine1-phosphate + UMP → UDP-N-acetylglucosamine + H2O  (cytosol_0)
   Genes: unknown gene

168. LPS heptose kinase I (LPS core synthesis) (rxn08708_c0)
   ATP + heptosyl-heptosyl-kdo2-lipidA → phospho-heptosyl-heptosyl-kdo2-lipidA + 4 H+ + ADP  (cytosol_0)
   Genes: unknown gene

169. heptosyltransferase III (LPS core synthesis) (rxn08712_c0)
   phospho-heptosyl-heptosyl-kdo2-lipidA + ADP-L-glycero-D-manno-heptose → heptosyl-phospho-heptosyl-heptosyl-kdo2-lipidA + ADP  (cytosol_0)
   Genes: unknown gene

170. LPS heptose kinase II (LPS core synthesis) (rxn08709_c0)
   heptosyl-phospho-heptosyl-heptosyl-kdo2-lipidA + ATP → ADP + H+ + phospho-heptosyl-phospho-heptosyl-heptosyl-kdo2-lipidA  (cytosol_0)
   Genes: unknown gene

171. 3-deoxy-D-manno-octulosonic acid transferase III (LPS core biosynthesis) (rxn08954_c0)
   phospho-heptosyl-phospho-heptosyl-heptosyl-kdo2-lipidA + CMP-KDO → CMP + kdo-phospho-heptosyl-phospho-heptosyl-heptosyl-kdo2-lipidA + H+  (cytosol_0)
   Genes: unknown gene

172. rhamnosyltransferase I (LPS core biosynthesis) (rxn09225_c0)
   kdo-phospho-heptosyl-phospho-heptosyl-heptosyl-kdo2-lipidA + 4 H+ + dTDP-rhamnose → inner core oligosaccharide lipid A + dTDP  (cytosol_0)
   Genes: unknown gene

173. glucosyltransferase I (LPS core synthesis) (rxn08618_c0)
   inner core oligosaccharide lipid A + UDP-glucose → UDP + glucosyl-inner core oligosaccharide lipid A + 4 H+  (cytosol_0)
   Genes: unknown gene

174. galactosyltransferase I (LPS core synthesis) (rxn08583_c0)
   glucosyl-inner core oligosaccharide lipid A + UDP-glucose → galactosyl-glucosyl-inner core oligosaccharide lipid A + UDP  (cytosol_0)
   Genes: unknown gene

175. glucosyltransferase II (LPS core synthesis) (rxn08619_c0)
   galactosyl-glucosyl-inner core oligosaccharide lipid A + UDP-glucose → UDP + glucosyl-galactosyl-glucosyl-inner core oligosaccharide lipid A  (cytosol_0)
   Genes: unknown gene

176. glucosyltransferase III (LPS core synthesis) (rxn08620_c0)
   UDP-glucose + glucosyl-galactosyl-glucosyl-inner core oligosaccharide lipid A → UDP + glucosyl-glucosyl-galactosyl-glucosyl-inner core oligosaccharide lipid A  (cytosol_0)
   Genes: unknown gene

177. heptosyltransferase IV (LPS core synthesis) (rxn08713_c0)
   ADP-L-glycero-D-manno-heptose + glucosyl-glucosyl-galactosyl-glucosyl-inner core oligosaccharide lipid A → core oligosaccharide lipid A + ADP  (cytosol_0)
   Genes: unknown gene

178. Maltodextrin phosphorylase (maltopentaose) (rxn08941_c0)
   Phosphate + Maltopentaose ⇌ Glucose-1-phosphate + Maltotetraose  (cytosol_0)
   Genes: Brevinema_sp._MAG_01__testmultiplegenomes.RAST.CDS.165

179. Maltodextrin phosphorylase (maltohexaose) (rxn08942_c0)
   Phosphate + Maltohexaose ⇌ Glucose-1-phosphate + Maltopentaose  (cytosol_0)
   Genes: Brevinema_sp._MAG_01__testmultiplegenomes.RAST.CDS.165

180. Maltodextrin glucosidase (maltohexaose) (rxn08935_c0)
   D-Glucose + Maltopentaose → Maltohexaose + H2O  (cytosol_0)
   Genes: unknown gene

181. Amylomaltase (maltohexaose) (rxn08129_c0), EC 2.4.1.25
   Maltose + Maltohexaose ⇌ D-Glucose + Maltoheptaose  (cytosol_0)
   Genes: Brevinema_sp._MAG_01__testmultiplegenomes.RAST.CDS.1027